Ribosome - Candidatus Woesearchaeota archaeon NC_groundwater_85_Ag_S-0.1um_31_13
KEGG pathway war03010
Organism: Candidatus Woesearchaeota archaeon NC_groundwater_85_Ag_S-0.1um_31_13 (Prokaryotes > Archaea > Woesearchaeota > unclassified Woesearchaeota)
The steps and any description are KEGG's general ones. This genome's genes are matched to them by orthology.
Only part of this genome's gene assignments is listed here.
Class: Genetic Information Processing > Translation

## Genes
- rplJ (HYS32_01080): large subunit ribosomal protein L10 [K02864]
- HYS32_02190: 50S ribosomal protein L19e [K02885]
- rplV (HYS32_02120): large subunit ribosomal protein L22 [K02890]
- rpmC (HYS32_02130): large subunit ribosomal protein L29 [K02904]
- HYS32_02315: 50S ribosomal protein L31e [K02910]
- rpl32e (HYS32_02185): large subunit ribosomal protein L32e [K02912]
- HYS32_02145: 30S ribosomal protein S17 [K02961]
- HYS32_02115: 30S ribosomal protein S19 [K02965]
- HYS32_03045: 30S ribosomal protein S4 [K02986]
- rpsG (HYS32_04110): small subunit ribosomal protein S7 [K02992]
